One subsystem of KBase model GCF_000021805.1, a genome-scale metabolic model of Rippkaea orientalis PCC 8801: 37 reactions and 28 genes.
The model file names no subsystems; reactions are grouped by the subsystem or pathway that their identifiers have in BiGG, VMH, KEGG or MetaCyc, so a group may be only a fragment of its pathway.

1. 2'-Deoxycytidine 5'-monophosphate phosphohydrolase, EC 3.1.3.-, 3.1.3.5
   H2O + dCMP => Phosphate + Deoxycytidine  (cytosol)
   Genes: PCC8801_RS04045

2. Cytosine aminohydrolase, EC 3.5.4.1
   H2O + H+ + Cytosine => NH3 + Uracil  (cytosol)
   Genes: PCC8801_RS02400 and PCC8801_RS09525

3. uracil hydro-lyase (adding D-ribose 5-phosphate;pseudouridine-5'-phosphate-forming), EC 3.2.-.-, 4.2.1.70
   Uracil + ribose-5-phosphate => H2O + Pseudouridine 5'-phosphate  (cytosol)
   Genes: (PCC8801_RS01125 and PCC8801_RS06295) or (PCC8801_RS03680 and PCC8801_RS14220 and PCC8801_RS06580)

4. UMP:diphosphate phospho-alpha-D-ribosyltransferase, EC 2.4.2.9
   Uracil + PRPP => PPi + H+ + UMP  (cytosol)
   Genes: PCC8801_RS04350

5. Uridine 5'-monophosphate phosphohydrolase, EC 3.1.3.5
   H2O + UMP => Phosphate + Uridine  (cytosol)
   Genes: PCC8801_RS04045

6. GTP:uridine 5'-phosphotransferase, EC 2.7.1.48
   GTP + Uridine <=> GDP + H+ + UMP  (cytosol)
   Genes: PCC8801_RS02300

7. ATP:uridine 5'-phosphotransferase, EC 2.7.1.48
   ATP + Uridine <=> ADP + H+ + UMP  (cytosol)
   Genes: PCC8801_RS02300

8. ITP:uridine 5'-phosphotransferase, EC 2.7.1.48
   ITP + Uridine <=> H+ + IDP + UMP  (cytosol)
   Genes: PCC8801_RS02300

9. UDP-glucose glucophosphohydrolase, EC 3.6.1.45, 3.6.1.8, 3.6.1.9
   2 H+ + Glucose-1-phosphate + UMP => H2O + UDP-glucose  (cytosol)

10. ATP:UMP phosphotransferase, EC 2.7.4.14, 2.7.4.22, 2.7.4.4
   ATP + H+ + UMP => ADP + UDP  (cytosol)

11. dCMP aminohydrolase, EC 3.5.4.12
   H2O + H+ + dCMP => NH3 + dUMP  (cytosol)
   Genes: PCC8801_RS06065

12. 2'-Deoxyuridine 5'-monophosphate phosphohydrolase, EC 3.1.3.5
   H2O + dUMP => Phosphate + Deoxyuridine  (cytosol)
   Genes: PCC8801_RS04045 or (PCC8801_RS10385 and PCC8801_RS17715)

13. 5,10-Methylenetetrahydrofolate:dUMP C-methyltransferase, EC 2.1.1.45
   5-10-Methylenetetrahydrofolate + dUMP => dTMP + Dihydrofolate  (cytosol)
   Genes: PCC8801_RS06080

14. Thymidylate 5'-phosphohydrolase, EC 3.1.3.35, 3.1.3.5
   H2O + dTMP => Phosphate + Thymidine  (cytosol)
   Genes: PCC8801_RS04045

15. ATP:dTMP phosphotransferase, EC 2.7.4.12, 2.7.4.13, 2.7.4.9
   ATP + H+ + dTMP <=> ADP + dTDP  (cytosol)
   Genes: PCC8801_RS06105

16. ATP:dTDP phosphotransferase, EC 2.7.4.6
   ATP + dTDP <=> ADP + TTP  (cytosol)
   Genes: PCC8801_RS10675

17. Orotidine-5'-phosphate:diphosphate phospho-alpha-D-ribosyl-transferase, EC 2.4.2.10
   PRPP + Orotate => PPi + H+ + Orotidylic acid  (cytosol)
   Genes: PCC8801_RS17390 and PCC8801_RS11180

18. orotidine-5'-phosphate carboxy-lyase (UMP-forming), EC 4.1.1.23
   H+ + Orotidylic acid => CO2 + UMP  (cytosol)
   Genes: PCC8801_RS19075 and PCC8801_RS11180

19. (S)-Dihydroorotate amidohydrolase, EC 3.5.2.3
   H2O + S-Dihydroorotate <=> H+ + N-Carbamoyl-L-aspartate  (cytosol)
   Genes: PCC8801_RS21560 and PCC8801_RS10745

20. Cytidine-5'-monophosphate phosphohydrolase, EC 3.1.3.5, 3.1.3.91
   H2O + CMP => Phosphate + Cytidine  (cytosol)
   Genes: PCC8801_RS04045

21. GTP:cytidine 5'-phosphotransferase, EC 2.7.1.-, 2.7.1.48
   GTP + Cytidine <=> GDP + CMP + H+  (cytosol)
   Genes: PCC8801_RS02300

22. ATP:cytidine 5'-phosphotransferase, EC 2.7.1.-, 2.7.1.213, 2.7.1.48
   ATP + Cytidine <=> ADP + CMP + H+  (cytosol)
   Genes: PCC8801_RS02300

23. UTP:cytidine 5'-phosphotransferase, EC 2.7.1.48
   UTP + Cytidine <=> UDP + CMP + H+  (cytosol)
   Genes: PCC8801_RS02300

24. 5-Methylcytosine aminohydrolase, EC 3.5.4.1
   H2O + H+ + 5-Methylcytosine => NH3 + Thymine  (cytosol)
   Genes: PCC8801_RS02400 and PCC8801_RS09525

25. hydrogen-carbonate:L-glutamine amido-ligase (ADP-forming, carbamate-phosphorylating), EC 6.3.5.5
   H2O + 2 ATP + L-Glutamine + H2CO3 => 2 ADP + Phosphate + L-Glutamate + 2 H+ + Carbamoylphosphate  (cytosol)
   Genes: PCC8801_RS03090 and PCC8801_RS01895

26. Carbamoyl-phosphate:L-aspartate carbamoyltransferase, EC 2.1.3.2
   L-Aspartate + Carbamoylphosphate => Phosphate + H+ + N-Carbamoyl-L-aspartate  (cytosol)
   Genes: PCC8801_RS15445

27. ATP:UDP phosphotransferase, EC 2.7.4.6
   ATP + UDP <=> ADP + UTP  (cytosol)
   Genes: PCC8801_RS10675

28. UTP:L-glutamine amido-ligase (ADP-forming), EC 6.3.4.2
   H2O + ATP + L-Glutamine + UTP => ADP + Phosphate + L-Glutamate + CTP + 2 H+  (cytosol)
   Genes: PCC8801_RS02690

29. UTP:ammonia ligase(ADP-forming), EC 6.3.4.2
   ATP + NH3 + UTP <=> ADP + Phosphate + CTP + 2 H+  (cytosol)
   Genes: PCC8801_RS02690

30. ATP:CDP phosphotransferase, EC 2.7.4.6
   ATP + CDP <=> ADP + CTP  (cytosol)
   Genes: PCC8801_RS10675

31. ATP:CMP phosphotransferase, EC 2.7.4.14, 2.7.4.25
   ATP + CMP + H+ => ADP + CDP  (cytosol)

32. 2'-Deoxycytidine diphosphate:oxidized-thioredoxin 2'-oxidoreductase, EC 1.17.4.1
   CDP + trdrd => H2O + dCDP + trdox  (cytosol)
   Genes: PCC8801_RS21015 or PCC8801_RS20995

33. ATP:dCDP phosphotransferase, EC 2.7.4.6
   ATP + dCDP <=> ADP + dCTP  (cytosol)
   Genes: PCC8801_RS10675

34. NADPH:oxidized-thioredoxin oxidoreductase, EC 1.6.4.5, 1.8.1.9
   NADPH + H+ + trdox <=> NADP + trdrd  (cytosol)
   Genes: PCC8801_RS11420

35. 2'-Deoxyuridine 5'-diphosphate:oxidized-thioredoxin 2'-oxidoreductase, EC 1.17.4.1
   UDP + trdrd => H2O + dUDP + trdox  (cytosol)
   Genes: PCC8801_RS21015 or PCC8801_RS20995

36. ATP:dUDP phosphotransferase, EC 2.7.4.6
   ATP + dUDP <=> ADP + dUTP  (cytosol)
   Genes: PCC8801_RS10675

37. ATP:dUMP phosphotransferase, EC 2.7.4.4, 2.7.4.9
   ADP + dUDP => ATP + H+ + dUMP  (cytosol)

Genes: PCC8801_RS10675, PCC8801_RS04045, PCC8801_RS19075, PCC8801_RS11180, PCC8801_RS02400, PCC8801_RS09525, PCC8801_RS06065, PCC8801_RS17390, PCC8801_RS21560, PCC8801_RS10745, PCC8801_RS02300, PCC8801_RS01125, PCC8801_RS06295, PCC8801_RS03680, PCC8801_RS14220, PCC8801_RS06580, PCC8801_RS04350, PCC8801_RS02690, PCC8801_RS15445, PCC8801_RS03090, PCC8801_RS01895, PCC8801_RS21015, PCC8801_RS20995, PCC8801_RS10385, PCC8801_RS17715, PCC8801_RS06105, PCC8801_RS11420, PCC8801_RS06080

Subsystem: Pyrimidine metabolism